L-ascorbate biosynthesis in Streptomyces ipomoeae 91-03

Class: Cofactor biosynthesis. Proteins placed by automatic annotation (unreviewed entries).

Other members. Genes: STRIP9103_07403 (L1L7V7)
